Propanoyl-CoA degradation in Hypericibacter terrae

Class: Metabolic intermediate metabolism. Proteins placed by automatic annotation (unreviewed entries).

Sub-pathway: succinyl-CoA from propanoyl-CoA
Step 1 of 3: propionyl-CoA carboxylase (EC 6.4.1.3). Genes: FRZ44_29070 (A0A5J6MM58)
  propanoyl-CoA + hydrogencarbonate + ATP = (S)-methylmalonyl-CoA + ADP + phosphate + H(+) [RHEA:23720]
